2-deoxy-D-ribose 1-phosphate degradation in Salipaludibacillus aurantiacus

Class: Carbohydrate degradation. Proteins placed by automatic annotation (unreviewed entries).

Sub-pathway: D-glyceraldehyde 3-phosphate and acetaldehyde from 2-deoxy-alpha-D-ribose 1-phosphate
Step 2 of 2: deoxyribose-phosphate aldolase (EC 4.1.2.4). Genes: deoC (SAMN05518684_10626, A0A1H9TQM7)
  2-deoxy-D-ribose 5-phosphate = D-glyceraldehyde 3-phosphate + acetaldehyde [RHEA:12821]
